A KEGG organism pathway
Organism: Pseudomonas paraeruginosa PA7 (Prokaryotes > Bacteria > other Gammaproteobacteria > Pseudomonas)
Derived from the reference map by orthology, which does not show that the pathway is active here.

## Reaction sequence 1
(1) Pyruvate + Thiamin diphosphate => 2-(alpha-Hydroxyethyl)thiamine diphosphate. Pyruvate + Thiamin diphosphate <=> 2-(alpha-Hydroxyethyl)thiamine diphosphate + CO2 (R00014, EC 1.2.4.1). Catalysed by pyruvate dehydrogenase E1 component: aceE (PSPA7_5751).
(2) 2-(alpha-Hydroxyethyl)thiamine diphosphate + Enzyme N6-(lipoyl)lysine <=> [Dihydrolipoyllysine-residue acetyltransferase] S-acetyldihydrolipoyllysine + Thiamin diphosphate (R03270, EC 1.2.4.1). Catalysed by pyruvate dehydrogenase E1 component: aceE.
(3) [Dihydrolipoyllysine-residue acetyltransferase] S-acetyldihydrolipoyllysine <=> Acetyl-CoA + Enzyme N6-(dihydrolipoyl)lysine. Acetyl-CoA + Enzyme N6-(dihydrolipoyl)lysine <=> CoA + [Dihydrolipoyllysine-residue acetyltransferase] S-acetyldihydrolipoyllysine (R02569, EC 2.3.1.12). Catalysed by pyruvate dehydrogenase E2 component (dihydrolipoyllysine-residue acetyltransferase): PSPA7_0935, aceF (PSPA7_5752).
- Alternative to steps 1-3: Pyruvate => Acetyl-CoA. Pyruvate + CoA + NAD+ <=> Acetyl-CoA + CO2 + NADH + H+ (R00209, EC 1.2.1.104). Catalysed by pyruvate dehydrogenase E1 component: aceE; dihydrolipoyl dehydrogenase: lpdA2 (PSPA7_2991), lpdA1 (PSPA7_3687); pyruvate dehydrogenase E2 component (dihydrolipoyllysine-residue acetyltransferase): PSPA7_0935, aceF.
(4) Enzyme N6-(dihydrolipoyl)lysine <=> Enzyme N6-(lipoyl)lysine. Enzyme N6-(dihydrolipoyl)lysine + NAD+ <=> Enzyme N6-(lipoyl)lysine + NADH + H+ (R07618, EC 1.8.1.4). Catalysed by dihydrolipoyl dehydrogenase: lpdA2, lpdA1.

## Reaction sequence 2
(1) Acetyl-CoA <=> Acetyl phosphate. Acetyl-CoA + Orthophosphate <=> CoA + Acetyl phosphate (R00230, EC 2.3.1.8). Catalysed by phosphate acetyltransferase: PSPA7_4685.
(2) Acetyl phosphate <=> Acetate. ATP + Acetate <=> ADP + Acetyl phosphate (R00315, EC 2.7.2.1). Catalysed by acetate kinase: ackA (PSPA7_4684).

## Reaction sequence 3 (genes listed for only part of it)
(1) Phosphoenolpyruvate => Oxaloacetate. Orthophosphate + Oxaloacetate <=> H2O + Phosphoenolpyruvate + CO2 (R00345, EC 4.1.1.31). Catalysed by phosphoenolpyruvate carboxylase: ppc (PSPA7_1451).
(2) Oxaloacetate <=> (S)-Malate. Reaction R00343. No gene is listed for this step.
(3) (S)-Malate <=> Pyruvate + CO2. (S)-Malate + NADP+ <=> Pyruvate + CO2 + NADPH + H+ (R00216, EC 1.1.1.40). Catalysed by malate dehydrogenase (oxaloacetate-decarboxylating)(NADP+): PSPA7_5783.
(4) Pyruvate <=> Phosphoenolpyruvate. Reaction R00206. No gene is listed for this step.

## Further reactions
- Pyruvate <=> Phosphoenolpyruvate. ATP + Pyruvate + H2O <=> AMP + Phosphoenolpyruvate + Orthophosphate (R00199, EC 2.7.9.2). Catalysed by pyruvate, water dikinase: ppsA (PSPA7_3536).
- Phosphoenolpyruvate => Pyruvate. ATP + Pyruvate <=> ADP + Phosphoenolpyruvate (R00200, EC 2.7.1.40). Catalysed by pyruvate kinase: pyk2 (PSPA7_3834), pyk1 (PSPA7_4898).
- Acetyl phosphate => Acetate. Acetyl phosphate + H2O <=> Acetate + Orthophosphate (R00317, EC 3.6.1.7). Catalysed by acylphosphatase: PSPA7_4554.
- Acetate <=> Acetyl-CoA. ATP + Acetate + CoA <=> ADP + Acetyl-CoA + Orthophosphate (R00229, EC 6.2.1.13). Catalysed by acetate---CoA ligase (ADP-forming): PSPA7_4367.
- Acetate <=> Acetyl adenylate. ATP + Acetate <=> Diphosphate + Acetyl adenylate (R00316, EC 6.2.1.1). Catalysed by acetyl-CoA synthetase: PSPA7_2681, acsA2 (PSPA7_4627), acsA1 (PSPA7_5450).
- Acetyl adenylate <=> Acetyl-CoA. Acetyl adenylate + CoA <=> AMP + Acetyl-CoA (R00236, EC 6.2.1.1). Catalysed by acetyl-CoA synthetase: PSPA7_2681, acsA2, acsA1.
- Acetyl-CoA => Acetoacetyl-CoA. 2 Acetyl-CoA <=> CoA + Acetoacetyl-CoA (R00238, EC 2.3.1.9). Catalysed by acetyl-CoA C-acetyltransferase: PSPA7_1182, PSPA7_2683, atoB (PSPA7_3293), PSPA7_3569, PSPA7_5507.
- Acetyl-CoA => (S)-Malate. (S)-Malate + CoA <=> Acetyl-CoA + H2O + Glyoxylate (R00472, EC 2.3.3.9). Catalysed by malate synthase: glcB (PSPA7_0585).
- (S)-Malate <=> Pyruvate. (S)-Malate + NAD+ <=> Pyruvate + CO2 + NADH + H+ (R00214, EC 1.1.1.38). Catalysed by malate dehydrogenase (oxaloacetate-decarboxylating): PSPA7_1656.
- Pyruvate => Oxaloacetate. ATP + Pyruvate + HCO3- <=> ADP + Orthophosphate + Oxaloacetate (R00344, EC 6.4.1.1). Catalysed by pyruvate carboxylase subunit A: accC1 (PSPA7_6224); pyruvate carboxylase subunit B: oadA (PSPA7_6223).
- Oxaloacetate => Pyruvate. Oxaloacetate <=> Pyruvate + CO2 (R00217, EC 4.1.1.112). Catalysed by oxaloacetate decarboxylase: PSPA7_5594.
- Pyruvate => Acetate. Pyruvate + Ubiquinone + H2O <=> Acetate + Ubiquinol + CO2 (R03145, EC 1.2.5.1). Catalysed by pyruvate dehydrogenase (quinone): PSPA7_3203, poxB (PSPA7_6071).
- Acetate <=> Acetyl-CoA. Succinyl-CoA + Acetate <=> Acetyl-CoA + Succinate (R10343, EC 2.8.3.18). Catalysed by succinyl-CoA:acetate CoA-transferase: PSPA7_6235.
- Acetyl-CoA => Malonyl-CoA. ATP + Acetyl-CoA + HCO3- <=> ADP + Orthophosphate + Malonyl-CoA (R00742, EC 6.4.1.2). Catalysed by acetyl-CoA carboxylase, biotin carboxylase subunit: PSPA7_0597, accC2 (PSPA7_5568); acetyl-CoA carboxylase carboxyl transferase subunit alpha: accA (PSPA7_1500); acetyl-CoA carboxylase carboxyl transferase subunit beta: accD (PSPA7_2021); acetyl-CoA carboxylase biotin carboxyl carrier protein: PSPA7_0596, accB (PSPA7_5567).
- Acetyl-CoA => alpha-Isopropylmalate. alpha-Isopropylmalate + CoA <=> Acetyl-CoA + 3-Methyl-2-oxobutanoic acid + H2O (R01213, EC 2.3.3.13). Catalysed by 2-isopropylmalate synthase: leuA2 (PSPA7_1323), leuA1 (PSPA7_2117).
- (R)-Lactate => Pyruvate. (R)-Lactate + Acceptor <=> Pyruvate + Reduced acceptor (R00297, EC 1.1.99.6). Catalysed by D-lactate dehydrogenase: PSPA7_5492.
- (R)-Lactate <=> Pyruvate. (R)-Lactate + NAD+ <=> Pyruvate + NADH + H+ (R00704, EC 1.1.1.28). Catalysed by D-lactate dehydrogenase: ldhA (PSPA7_4583).
- Oxaloacetate <=> Phosphoenolpyruvate. ATP + Oxaloacetate <=> ADP + Phosphoenolpyruvate + CO2 (R00341, EC 4.1.1.49). Catalysed by phosphoenolpyruvate carboxykinase (ATP): pckA (PSPA7_5935).
- Phosphoenolpyruvate => Pyruvate. Nucleoside triphosphate + Pyruvate <=> NDP + Phosphoenolpyruvate (R02320, EC 2.7.1.40). Catalysed by pyruvate kinase: pyk2, pyk1.
- (S)-Malate <=> Fumarate. (S)-Malate <=> Fumarate + H2O (R01082, EC 4.2.1.2). Catalysed by fumarate hydratase, class I: PSPA7_4902; fumarate hydratase, class II: fumC (PSPA7_4665), fumC1 (PSPA7_5084).
- (S)-Malate <=> Oxaloacetate. (S)-Malate + FAD <=> Oxaloacetate + FADH2 (R01257, EC 1.1.5.4). Catalysed by malate dehydrogenase (quinone): mqo2 (PSPA7_1675), mqo1 (PSPA7_5289).
- (S)-Lactate => Pyruvate. (S)-Lactate + 2 Ferricytochrome c <=> Pyruvate + 2 Ferrocytochrome c + 2 H+ (R00196, EC 1.1.2.3). Catalysed by L-lactate dehydrogenase (cytochrome): lldA (PSPA7_2879), lldD (PSPA7_5491).
- Ethanol <=> Acetaldehyde. Ethanol + NADP+ <=> Acetaldehyde + NADPH + H+ (R00746, EC 1.1.1.2). Catalysed by alcohol dehydrogenase (NADP+): PSPA7_2965.
- Acetaldehyde <=> Acetate. Acetaldehyde + NAD+ + H2O <=> Acetate + NADH + H+ (R00710, EC 1.2.1.3). Catalysed by aldehyde dehydrogenase (NAD+): PSPA7_3909, PSPA7_5622; alcohol / (R,R)-butanediol / aldehyde dehydrogenase: PSPA7_3188.
- Acetaldehyde <=> Acetate. Acetaldehyde + NADP+ + H2O <=> Acetate + NADPH + H+ (R00711, EC 1.2.1.-). Catalysed by aldehyde dehydrogenase: PSPA7_1085, PSPA7_3310.
- Ethanol <=> Acetaldehyde. Ethanol + NAD+ <=> Acetaldehyde + NADH + H+ (R00754, EC 1.1.1.1). Catalysed by S-(hydroxymethyl)glutathione dehydrogenase / alcohol dehydrogenase: PSPA7_1510; alcohol dehydrogenase, propanol-preferring: adhA (PSPA7_6215); alcohol / (R,R)-butanediol / aldehyde dehydrogenase: PSPA7_3188.
- (R)-S-Lactoylglutathione => (R)-Lactate. (R)-S-Lactoylglutathione + H2O <=> Glutathione + (R)-Lactate (R01736, EC 3.1.2.6). Catalysed by hydroxyacylglutathione hydrolase: gloB (PSPA7_3483), PSPA7_4688.
- (R)-S-Lactoylglutathione <=> Methylglyoxal. (R)-S-Lactoylglutathione <=> Glutathione + Methylglyoxal (R02530, EC 4.4.1.5). Catalysed by lactoylglutathione lyase: gloA2 (PSPA7_1623), gloA1 (PSPA7_5844).
- Ethanol <=> Acetaldehyde. Ethanol + 2 Ferricytochrome c <=> 2 Ferrocytochrome c + Acetaldehyde + 2 H+ (R05198, EC 1.1.2.8). Catalysed by alcohol dehydrogenase (cytochrome c): exaA (PSPA7_3312).

## Other genes on the map
- PSPA7_1209: putative 2-hydroxyacid dehydrogenase [K00090; EC 1.1.1.79, 1.1.1.81, 1.1.1.215]
- PSPA7_0411: hypothetical protein [K29029; EC 5.3.2.2]

## Compounds on the reference map, across all species
Pyruvate; Acetyl-CoA; Acetate; Oxaloacetate; Succinate; Formate; Thiamin diphosphate; Phosphoenolpyruvate; Malonyl-CoA; Acetaldehyde; Fumarate; (S)-Malate; (S)-Lactate; Acetyl phosphate; (R)-Lactate; Acetoacetyl-CoA; (S)-Lactaldehyde; Ethanol; Methylglyoxal; (R)-Lactaldehyde; (R)-2-Hydroxybutane-1,2,4-tricarboxylate; (R)-2-Ethylmalate; alpha-Isopropylmalate; Acetylenedicarboxylate; (R)-S-Lactoylglutathione; 2-Hydroxyethylenedicarboxylate; 2-(alpha-Hydroxyethyl)thiamine diphosphate; Acetyl adenylate; 2-Propylmalate; Enzyme N6-(lipoyl)lysine; Enzyme N6-(dihydrolipoyl)lysine; [Dihydrolipoyllysine-residue acetyltransferase] S-acetyldihydrolipoyllysine

Name of this pathway: Pyruvate metabolism - Pseudomonas paraeruginosa PA7
KEGG pathway pap00620
Class: Metabolism > Carbohydrate metabolism

## Modules complete in this genome
- Phosphate acetyltransferase-acetate kinase pathway, acetyl-CoA => acetate (M00579)
- Pyruvate oxidation, pyruvate => acetyl-CoA (M00307)

## Related pathways
- Glycolysis / Gluconeogenesis; Citrate cycle (TCA cycle); Fatty acid biosynthesis; Alanine, aspartate and glutamate metabolism; Glycine, serine and threonine metabolism; Valine, leucine and isoleucine biosynthesis; Lysine biosynthesis; Glyoxylate and dicarboxylate metabolism; Propanoate metabolism; Butanoate metabolism; Nicotinate and nicotinamide metabolism
